Organism: Paenibacillus catalpae. Proteins placed by automatic annotation (unreviewed entries).

Sub-pathway: GMP from XMP (L-Gln route)
Step 1 of 1: GMP synthase (glutamine-hydrolyzing) (EC 6.3.5.2). Genes: guaA (SAMN05216378_3919, A0A1I2D1T7)
  XMP + L-glutamine + ATP + H2O = GMP + L-glutamate + AMP + diphosphate + 2 H(+) [RHEA:11680]

Pathway: GMP biosynthesis (purine metabolism) in Paenibacillus catalpae.
